Folate biosynthesis in Halomicroarcula marina DT1

Genome GCF_024218775.1 (Euryarchaeota); 5 of 9 orthologous groups present.

- FolE2, GTP cyclohydrolase II (COG1469; EC 3.5.4.16): NJQ44_RS14225 (WP_254272013.1, 308 aa)
  GTP + H2O = 7,8-dihydroneopterin 3'-triphosphate + formate + H(+)
- NIF3, GTP cyclohydrolase II (COG0327; EC 3.5.4.16): NJQ44_RS13885 (WP_254271947.1, 255 aa)
  GTP + H2O = 7,8-dihydroneopterin 3'-triphosphate + formate + H(+)
- FolP, Dihydropteroate synthase (COG0294; EC 2.5.1.15): NJQ44_RS06090 (WP_254273790.1, 813 aa), NJQ44_RS07575 (WP_254274077.1, 392 aa), NJQ44_RS17705 (WP_254274541.1, 795 aa)
  (7,8-dihydropterin-6-yl)methyl diphosphate + 4-aminobenzoate = 7,8-dihydropteroate + diphosphate
- FolC, Folylpolyglutamate synthase/Dihydrofolate synthase (COG0285; EC 6.3.2.12;EC 6.3.2.17): NJQ44_RS06090 (WP_254273790.1, 813 aa), NJQ44_RS17705 (WP_254274541.1, 795 aa)
  7,8-dihydropteroate + L-glutamate + ATP = 7,8-dihydrofolate + ADP + phosphate + H(+); (6S)-5,6,7,8-tetrahydrofolyl-(gamma-L-Glu)(n) + L-glutamate + ATP = (6S)-5,6,7,8-tetrahydrofolyl-(gamma-L-Glu)(n+1) + ADP + phosphate + H(+)
- FolA, Dihydrofolate reductase (COG0262; EC 1.5.1.3): NJQ44_RS07580 (WP_254274078.1, 166 aa), NJQ44_RS13505 (WP_254271872.1, 189 aa), NJQ44_RS17795 (WP_254274680.1, 162 aa)
  (6S)-5,6,7,8-tetrahydrofolate + NADP(+) = 7,8-dihydrofolate + NADPH + H(+)
Not found in this genome: FolE (COG0302), PhoA (COG1785), FolB (COG1539), FolK (COG0801)
